Organism: Kordiimonas lacus. Proteins placed by automatic annotation (unreviewed entries).

Sub-pathway: 1-deoxy-D-xylulose 5-phosphate from D-glyceraldehyde 3-phosphate and pyruvate
Step 1 of 1: 1-deoxy-D-xylulose-5-phosphate synthase (EC 2.2.1.7). Genes: dxs (SAMN04488071_2778, A0A1G7CF32)
  D-glyceraldehyde 3-phosphate + pyruvate + H(+) = 1-deoxy-D-xylulose 5-phosphate + CO2 [RHEA:12605]

Pathway: 1-deoxy-D-xylulose 5-phosphate biosynthesis (metabolic intermediate biosynthesis) in Kordiimonas lacus.
